Pentose phosphate pathway in gamma proteobacterium HTCC2207

Class: Carbohydrate degradation. Proteins placed by automatic annotation (unreviewed entries).

Sub-pathway: D-ribose 5-phosphate from D-ribulose 5-phosphate (non-oxidative stage)
Step 1 of 1: ribose-5-phosphate isomerase (EC 5.3.1.6). Genes: rpiA (GB2207_07911, Q1YVJ1)
  aldehydo-D-ribose 5-phosphate = D-ribulose 5-phosphate [RHEA:14657]

Sub-pathway: D-glyceraldehyde 3-phosphate and beta-D-fructose 6-phosphate from D-ribose 5-phosphate and D-xylulose 5-phosphate (non-oxidative stage)
Step 2 of 3: transaldolase (EC 2.2.1.2). Genes: tal (GB2207_02712, Q1YT07)
  D-sedoheptulose 7-phosphate + D-glyceraldehyde 3-phosphate = D-erythrose 4-phosphate + beta-D-fructose 6-phosphate [RHEA:17053]

Sub-pathway: D-ribulose 5-phosphate from D-glucose 6-phosphate (oxidative stage)
Step 1 of 3: glucose-6-phosphate dehydrogenase (NADP(+)) (EC 1.1.1.49); glucose-6-phosphate dehydrogenase [NAD(P)(+)] (EC 1.1.1.363). Genes: zwf (GB2207_05392, Q1YRK8)
  D-glucose 6-phosphate + NADP(+) = 6-phospho-D-glucono-1,5-lactone + NADPH + H(+) [RHEA:15841]
Step 2 of 3: 6-phosphogluconolactonase (EC 3.1.1.31). Genes: pgl (GB2207_05397, Q1YRK7)
  6-phospho-D-glucono-1,5-lactone + H2O = 6-phospho-D-gluconate + H(+) [RHEA:12556]
